# Glycine, serine and threonine metabolism - Natronomonas salina
KEGG pathway nsal00260
Organism: Natronomonas salina (Prokaryotes > Archaea > Methanobacteriota > Natronomonas)
The steps and any description are KEGG's general ones. This genome's genes are matched to them by orthology.
Class: Metabolism > Amino acid metabolism

## Threonine biosynthesis, aspartate => homoserine => threonine (module M00018, complete in this genome)
1. L-Aspartate => 4-Phospho-L-aspartate. ATP + L-Aspartate <=> ADP + 4-Phospho-L-aspartate (R00480, EC 2.7.2.4). Catalysed by aspartate kinase: HWV07_12865.
2. 4-Phospho-L-aspartate => L-Aspartate 4-semialdehyde. L-Aspartate 4-semialdehyde + Orthophosphate + NADP+ <=> 4-Phospho-L-aspartate + NADPH + H+ (R02291, EC 1.2.1.11). Catalysed by aspartate-semialdehyde dehydrogenase: asd (HWV07_19020).
3. L-Aspartate 4-semialdehyde <=> L-Homoserine. L-Homoserine + NAD+ <=> L-Aspartate 4-semialdehyde + NADH + H+ (R01773, EC 1.1.1.3). Catalysed by homoserine dehydrogenase: HWV07_09660. Alternatively: L-Homoserine + NADP+ <=> L-Aspartate 4-semialdehyde + NADPH + H+ (R01775, EC 1.1.1.3). Catalysed by homoserine dehydrogenase: HWV07_09660.
4. L-Homoserine => O-Phospho-L-homoserine. ATP + L-Homoserine <=> ADP + O-Phospho-L-homoserine (R01771, EC 2.7.1.39). Catalysed by homoserine kinase: HWV07_17540.
5. O-Phospho-L-homoserine => L-Threonine. O-Phospho-L-homoserine + H2O <=> L-Threonine + Orthophosphate (R01466, EC 4.2.3.1). Catalysed by threonine synthase: HWV07_05540, HWV07_07865, HWV07_12615, HWV07_13565.

## Glycine cleavage system (module M00621, complete in this genome)
1. Glycine + Lipoylprotein <=> [Protein]-S8-aminomethyldihydrolipoyllysine + CO2 (R03425, EC 1.4.4.2). Catalysed by glycine cleavage system P protein (glycine dehydrogenase) subunit 1: gcvPA (HWV07_18920); glycine cleavage system P protein (glycine dehydrogenase) subunit 2: gcvPB (HWV07_18925).
2. [Protein]-S8-aminomethyldihydrolipoyllysine + Tetrahydrofolate <=> Dihydrolipoylprotein + 5,10-Methylenetetrahydrofolate + Ammonia (R04125, EC 2.1.2.10). Catalysed by glycine cleavage system T protein (aminomethyltransferase): gcvT (HWV07_18255), HWV07_13390.
3. Dihydrolipoylprotein => Lipoylprotein. Dihydrolipoylprotein + NAD+ <=> Lipoylprotein + NADH + H+ (R03815, EC 1.8.1.4). Catalysed by dihydrolipoyl dehydrogenase: lpdA (HWV07_12990).
4. From the substrate of step 2: Glycine + Tetrahydrofolate => Ammonia + 5,10-Methylenetetrahydrofolate. Glycine + Tetrahydrofolate + NAD+ <=> 5,10-Methylenetetrahydrofolate + Ammonia + CO2 + NADH + H+ (R01221, EC 1.4.1.27). Catalysed by glycine cleavage system P protein (glycine dehydrogenase) subunit 1: gcvPA; glycine cleavage system P protein (glycine dehydrogenase) subunit 2: gcvPB; dihydrolipoyl dehydrogenase: lpdA; glycine cleavage system T protein (aminomethyltransferase): gcvT, HWV07_13390; glycine cleavage system H protein: gcvH (HWV07_18245).

## Cysteine biosynthesis, homocysteine + serine => cysteine (module M00338, complete in this genome)
1. L-Serine + L-Homocysteine => L-Cystathionine. L-Serine + L-Homocysteine <=> L-Cystathionine + H2O (R01290, EC 4.2.1.22). Catalysed by cystathionine beta-synthase: HWV07_17740.
2. L-Cystathionine <=> L-Cysteine. L-Cystathionine + H2O <=> L-Cysteine + Ammonia + 2-Oxobutanoate (R01001, EC 4.4.1.1). Catalysed by cystathionine gamma-lyase: HWV07_06330, HWV07_15380, HWV07_16265.

## Serine biosynthesis, glycerate-3P => serine (module M00020, partly present)
1. 3-Phospho-D-glycerate <=> 3-Phosphonooxypyruvate. 3-Phospho-D-glycerate + NAD+ <=> 3-Phosphonooxypyruvate + NADH + H+ (R01513, EC 1.1.1.95). Catalysed by D-3-phosphoglycerate dehydrogenase / 2-oxoglutarate reductase: HWV07_12635.
2. 3-Phosphonooxypyruvate <=> O-Phospho-L-serine. Reaction R04173. No gene is listed for this step.
3. O-Phospho-L-serine => L-Serine. O-Phospho-L-serine + H2O <=> L-Serine + Orthophosphate (R00582, EC 3.1.3.3). Catalysed by phosphoserine phosphatase: HWV07_09290, serB (HWV07_12400).

## Further reactions
- Glycine <=> L-Serine. 5,10-Methylenetetrahydrofolate + Glycine + H2O <=> Tetrahydrofolate + L-Serine (R00945, EC 2.1.2.1). Catalysed by glycine hydroxymethyltransferase: HWV07_19310.
- L-Serine => Pyruvate. L-Serine <=> Pyruvate + Ammonia (R00220, EC 4.3.1.19). Catalysed by threonine dehydratase: HWV07_12790.
- L-Threonine <=> Glycine. L-Threonine <=> Glycine + Acetaldehyde (R00751, EC 4.1.2.48). Catalysed by threonine aldolase: HWV07_10910.
- Glycine <=> Glyoxylate. Glycine + 2-Oxoglutarate <=> Glyoxylate + L-Glutamate (R00372, EC 2.6.1.44). Catalysed by alanine-glyoxylate transaminase / serine-glyoxylate transaminase / serine-pyruvate transaminase: HWV07_19370.
- Glycine <=> L-Allothreonine. L-Allothreonine <=> Glycine + Acetaldehyde (R06171, EC 4.1.2.48). Catalysed by threonine aldolase: HWV07_10910.
- L-Threonine => 2-Oxobutanoate. L-Threonine <=> 2-Oxobutanoate + Ammonia (R00996, EC 4.3.1.19). Catalysed by threonine dehydratase: HWV07_12790.
- L-Serine <=> Hydroxypyruvate. L-Serine + Pyruvate <=> Hydroxypyruvate + L-Alanine (R00585, EC 2.6.1.51). Catalysed by alanine-glyoxylate transaminase / serine-glyoxylate transaminase / serine-pyruvate transaminase: HWV07_19370.
- L-Serine <=> Glycine. L-Serine + Glyoxylate <=> Hydroxypyruvate + Glycine (R00588, EC 2.6.1.45). Catalysed by alanine-glyoxylate transaminase / serine-glyoxylate transaminase / serine-pyruvate transaminase: HWV07_19370.
- L-Serine => L-Cysteine. L-Serine + Hydrogen sulfide <=> L-Cysteine + H2O (R00891, EC 4.2.1.22). Catalysed by cystathionine beta-synthase: HWV07_17740.
- L-Serine => L-Tryptophan. L-Serine + Indoleglycerol phosphate <=> L-Tryptophan + D-Glyceraldehyde 3-phosphate + H2O (R02722, EC 4.2.1.20). Catalysed by tryptophan synthase alpha chain: HWV07_13665; tryptophan synthase beta chain: trpB (HWV07_00470), trpB (HWV07_13670).
- D-Glycerate => 2-Phospho-D-glycerate. D-Glycerate + ATP <=> 2-Phospho-D-glycerate + ADP (R08572, EC 2.7.1.165). Catalysed by glycerate 2-kinase: HWV07_06225.
- 2-Phospho-D-glycerate <=> 3-Phospho-D-glycerate (R01518, EC 5.4.2.11, 5.4.2.12). Catalysed by 2,3-bisphosphoglycerate-independent phosphoglycerate mutase: HWV07_16085; 2,3-bisphosphoglycerate-dependent phosphoglycerate mutase: HWV07_13025.

## Modules complete in this genome
- Cysteine biosynthesis, homocysteine + serine => cysteine (M00338)
- Threonine biosynthesis, aspartate => homoserine => threonine (M00018)
- Glycine cleavage system (M00621)
